Organism: Spirodela polyrhiza
Source: MapMan bin assignment (MapMan store resource 545)

Genes assigned to this bin (2):
- spipo29g0028400
- spipo29g0028300

MapMan bin: RNA biosynthesis > organelle machinery > RNA polymerase activities > plastid-encoded RNA polymerase (PEP) complex > regulatory co-factor components > component TAC13
Identifier: 15.6.1.2.3.3
Parent bin: RNA biosynthesis > organelle machinery > RNA polymerase activities > plastid-encoded RNA polymerase (PEP) complex > regulatory co-factor components
